MapMan bin: Protein biosynthesis > organelle machinery > plastidial ribosome > small ribosomal subunit proteome > component psPSRP2
Species: Miscanthus sinensis
Database: MapMan bin assignment (PLAZA 5.0)
Identifier: 17.7.2.2.22
Parent bin: Protein biosynthesis > organelle machinery > plastidial ribosome > small ribosomal subunit proteome

Genes assigned to this bin (2):
- MisinT186800
- Misin04G142300
